[NiFe] hydrogenase maturation in Amycolatopsis decaplanina DSM 44594

Class: Protein modification. Proteins placed by automatic annotation (unreviewed entries).

Member. Genes: H074_34041 (M2XSU7), H074_24260 (M2Z4U1)
  C-terminal L-cysteinyl-[HypE protein] + carbamoyl phosphate + ATP + H2O = C-terminal S-carboxamide-L-cysteinyl-[HypE protein] + AMP + phosphate + diphosphate + H(+) [RHEA:55636]
